Organism: Actinokineospora cianjurensis. Proteins placed by automatic annotation (unreviewed entries).

Member: phosphatidylglycerol--prolipoprotein diacylglyceryl transferase (EC 2.5.1.145). Genes: lgt (CLV68_2826, A0A421BD20)
  L-cysteinyl-[prolipoprotein] + a 1,2-diacyl-sn-glycero-3-phospho-(1'-sn-glycerol) = an S-1,2-diacyl-sn-glyceryl-L-cysteinyl-[prolipoprotein] + sn-glycerol 1-phosphate + H(+) [RHEA:56712]

Pathway: lipoprotein biosynthesis (diacylglyceryl transfer) (protein modification) in Actinokineospora cianjurensis.
